Asparagine degradation I

Organism: Ananas comosus
Source: Plant Reactome R-ACO-1119393; GO: obsolete L-asparagine catabolic process via L-aspartate (GO:0033345)

Inferred computationally, by protein orthology, from the curated rice pathway; names of forms and residue numbers follow that pathway's proteins.

Part of: Amino acid catabolism

Steps in order:

Step 1: Asparaginase
H2O + L-Asn → L-Asp + NH3
Takes place in: cytosol
Catalyst: asparaginase, asparaginase activity (EC 3.5.1.1)
Where:
  L-Asn = L-asparagine zwitterion
  L-Asp = L-aspartate(1-)
  asparaginase = any of LOC109727611, Aco017952.1.path1, LOC109713497, Aco025579.1.path1
Next: step 2
Leads on, in another pathway, to: Aspartate aminotransferase (in Aspartate biosynthesis I); Conversion of L-Glu to L-Asp (in Asparagine biosynthesis)

Step 2: Aspartate aminotransferase
L-Asp + 2OG → L-Glu + OA
Takes place in: cytosol
Where:
  2OG = 2-oxoglutarate(2-)
  L-Glu = L-glutamate(1-)
  OA = oxaloacetate(2-)

Participating genes (4): Aco017952.1.path1, Aco025579.1.path1, LOC109713497, LOC109727611